# Lipoic acid metabolism - Tsukamurella sp. PLM1
KEGG pathway tsd00785
Organism: Tsukamurella sp. PLM1 (Prokaryotes > Bacteria > Actinomycetota > Tsukamurella)
Projected from a reference pathway through KEGG orthologs, so not all of it need apply to this organism.
Class: Metabolism > Metabolism of cofactors and vitamins

Lipoic acid biosynthesis, plants and bacteria, octanoyl-ACP => dihydrolipoyl-E2/H (module M00881, complete in this genome)
(1) Octanoyl-[acp] => [Lipoyl-carrier protein E2]-N6-octanoyl-L-lysine. Octanoyl-[acp] + Lipoyl-carrier protein E2 <=> [Lipoyl-carrier protein E2]-N6-octanoyl-L-lysine + Acyl-carrier protein (R12427, EC 2.3.1.181). Catalysed by lipoyl(octanoyl) transferase: lipB (MTP03_30760).
(2) [Lipoyl-carrier protein E2]-N6-octanoyl-L-lysine => Enzyme N6-(dihydrolipoyl)lysine. [Lipoyl-carrier protein E2]-N6-octanoyl-L-lysine + [Fe-S] cluster scaffold protein carrying a [4Fe-4S]2+ cluster + 2 S-Adenosyl-L-methionine + 2 Reduced [2Fe-2S] ferredoxin + 8 H+ <=> Enzyme N6-(dihydrolipoyl)lysine + [Fe-S] cluster scaffold protein + 2 Hydrogen sulfide + 4 Fe2+ + 2 L-Methionine + 2 5'-Deoxyadenosine + 2 Oxidized [2Fe-2S] ferredoxin (R12423, EC 2.8.1.8). Catalysed by lipoyl synthase: lipA (MTP03_30810).
(3) From the substrate of step 1: Octanoyl-[acp] => [Glycine cleavage system H]-N6-octanoyl-L-lysine. Octanoyl-[acp] + Glycine cleavage system H <=> [Glycine cleavage system H]-N6-octanoyl-L-lysine + Acyl-carrier protein (R12428, EC 2.3.1.181). Catalysed by lipoyl(octanoyl) transferase: lipB.
(4) [Glycine cleavage system H]-N6-octanoyl-L-lysine => Dihydrolipoylprotein. [Glycine cleavage system H]-N6-octanoyl-L-lysine + [Fe-S] cluster scaffold protein carrying a [4Fe-4S]2+ cluster + 2 S-Adenosyl-L-methionine + 2 Reduced [2Fe-2S] ferredoxin + 8 H+ <=> Dihydrolipoylprotein + [Fe-S] cluster scaffold protein + 2 Hydrogen sulfide + 4 Fe2+ + 2 L-Methionine + 2 5'-Deoxyadenosine + 2 Oxidized [2Fe-2S] ferredoxin (R12424, EC 2.8.1.8). Catalysed by lipoyl synthase: lipA.

Glycine cleavage system (module M00621, partly present)
(1) Glycine + Lipoylprotein <=> [Protein]-S8-aminomethyldihydrolipoyllysine + CO2 (R03425, EC 1.4.4.2). Catalysed by glycine cleavage system P protein (glycine dehydrogenase): gcvP (MTP03_26110).
(2) [Protein]-S8-aminomethyldihydrolipoyllysine + Tetrahydrofolate <=> Dihydrolipoylprotein + 5,10-Methylenetetrahydrofolate + Ammonia. Reaction R04125. No gene is listed for this step.
(3) Dihydrolipoylprotein <=> Lipoylprotein. Dihydrolipoylprotein + NAD+ <=> Lipoylprotein + NADH + H+ (R03815, EC 1.8.1.4). Catalysed by dihydrolipoyl dehydrogenase: MTP03_41340.
(4) From the substrate of step 2: Glycine + Tetrahydrofolate => Ammonia + 5,10-Methylenetetrahydrofolate. Glycine + Tetrahydrofolate + NAD+ <=> 5,10-Methylenetetrahydrofolate + Ammonia + CO2 + NADH + H+ (R01221, EC 1.4.1.27). Catalysed by glycine cleavage system P protein (glycine dehydrogenase): gcvP; dihydrolipoyl dehydrogenase: MTP03_41340; glycine cleavage system H protein: gcvH (MTP03_26220).

Further reactions
Pyruvate + Thiamin diphosphate => 2-(alpha-Hydroxyethyl)thiamine diphosphate. Pyruvate + Thiamin diphosphate <=> 2-(alpha-Hydroxyethyl)thiamine diphosphate + CO2 (R00014, EC 1.2.4.1). Catalysed by pyruvate dehydrogenase E1 component: aceE (MTP03_31240).
2-(alpha-Hydroxyethyl)thiamine diphosphate + Enzyme N6-(lipoyl)lysine <=> [Dihydrolipoyllysine-residue acetyltransferase] S-acetyldihydrolipoyllysine + Thiamin diphosphate (R03270, EC 1.2.4.1). Catalysed by pyruvate dehydrogenase E1 component: aceE.
Enzyme N6-(dihydrolipoyl)lysine <=> Enzyme N6-(lipoyl)lysine. Enzyme N6-(dihydrolipoyl)lysine + NAD+ <=> Enzyme N6-(lipoyl)lysine + NADH + H+ (R07618, EC 1.8.1.4). Catalysed by dihydrolipoyl dehydrogenase: MTP03_41340.
2-Oxoglutarate + Thiamin diphosphate => 3-Carboxy-1-hydroxypropyl-ThPP. 2-Oxoglutarate + Thiamin diphosphate <=> 3-Carboxy-1-hydroxypropyl-ThPP + CO2 (R00621, EC 1.2.4.2). Catalysed by multifunctional 2-oxoglutarate metabolism enzyme: MTP03_12660.
3-Carboxy-1-hydroxypropyl-ThPP + Enzyme N6-(lipoyl)lysine <=> [Dihydrolipoyllysine-residue succinyltransferase] S-succinyldihydrolipoyllysine + Thiamin diphosphate (R03316, EC 1.2.4.2). Catalysed by multifunctional 2-oxoglutarate metabolism enzyme: MTP03_12660.
[Dihydrolipoyllysine-residue succinyltransferase] S-succinyldihydrolipoyllysine => Succinyl-CoA + Enzyme N6-(dihydrolipoyl)lysine. Succinyl-CoA + Enzyme N6-(dihydrolipoyl)lysine <=> CoA + [Dihydrolipoyllysine-residue succinyltransferase] S-succinyldihydrolipoyllysine (R02570, EC 2.3.1.61). Catalysed by multifunctional 2-oxoglutarate metabolism enzyme: MTP03_12660.

Modules complete in this genome
Lipoic acid biosynthesis, plants and bacteria, octanoyl-ACP => dihydrolipoyl-E2/H (M00881)
